Pathway: Terpenoid backbone biosynthesis - Necator americanus (New World hookworm)
KEGG pathway nai00900
Organism: Necator americanus (New World hookworm) (Eukaryotes > Animals > other Ecdysozoa > Nematodes)
The steps and any description are KEGG's general ones. This genome's genes are matched to them by orthology.
Class: Metabolism > Metabolism of terpenoids and polyketides

C5 isoprenoid biosynthesis, mevalonate pathway (module M00095, partly present)
1. Acetyl-CoA <=> Acetoacetyl-CoA. 2 Acetyl-CoA <=> CoA + Acetoacetyl-CoA (R00238, EC 2.3.1.9). Catalysed by acetyl-CoA C-acetyltransferase: NECAME_13175.
2. Acetoacetyl-CoA + Acetyl-CoA => (S)-3-Hydroxy-3-methylglutaryl-CoA. (S)-3-Hydroxy-3-methylglutaryl-CoA + CoA <=> Acetyl-CoA + H2O + Acetoacetyl-CoA (R01978, EC 2.3.3.10). Catalysed by hydroxymethylglutaryl-CoA synthase: NECAME_06853.
3. (S)-3-Hydroxy-3-methylglutaryl-CoA => (R)-Mevalonate. (R)-Mevalonate + CoA + 2 NADP+ <=> (S)-3-Hydroxy-3-methylglutaryl-CoA + 2 NADPH + 2 H+ (R02082, EC 1.1.1.34). Catalysed by hydroxymethylglutaryl-CoA reductase (NADPH): NECAME_06176.
4. (R)-Mevalonate => (R)-5-Phosphomevalonate. ATP + (R)-Mevalonate <=> ADP + (R)-5-Phosphomevalonate (R02245, EC 2.7.1.36). Catalysed by mevalonate kinase: NECAME_02461.
5. (R)-5-Phosphomevalonate => (R)-5-Diphosphomevalonate. Reaction R03245. No gene is listed for this step.
6. (R)-5-Diphosphomevalonate => Isopentenyl diphosphate. ATP + (R)-5-Diphosphomevalonate <=> ADP + Orthophosphate + Isopentenyl diphosphate + CO2 (R01121, EC 4.1.1.33). Catalysed by diphosphomevalonate decarboxylase: NECAME_14603.
7. Isopentenyl diphosphate <=> Dimethylallyl diphosphate (R01123, EC 5.3.3.2). Catalysed by isopentenyl-diphosphate Delta-isomerase: NECAME_14010.

C10-C20 isoprenoid biosynthesis, bacteria (module M00364, partly present)
1. Dimethylallyl diphosphate + Isopentenyl diphosphate => Geranyl diphosphate. Dimethylallyl diphosphate + Isopentenyl diphosphate <=> Diphosphate + Geranyl diphosphate (R01658, EC 2.5.1.1). Catalysed by geranylgeranyl diphosphate synthase, type III: NECAME_02601.
2. Geranyl diphosphate + Isopentenyl diphosphate => trans,trans-Farnesyl diphosphate. Geranyl diphosphate + Isopentenyl diphosphate <=> Diphosphate + trans,trans-Farnesyl diphosphate (R02003, EC 2.5.1.10). Catalysed by geranylgeranyl diphosphate synthase, type III: NECAME_02601.
3. trans,trans-Farnesyl diphosphate + Isopentenyl diphosphate => Geranylgeranyl diphosphate. trans,trans-Farnesyl diphosphate + Isopentenyl diphosphate <=> Diphosphate + Geranylgeranyl diphosphate (R02061, EC 2.5.1.29). Catalysed by geranylgeranyl diphosphate synthase, type III: NECAME_02601.

Further reactions
  trans,trans-Farnesyl diphosphate => ditrans,polycis-Polyprenyl diphosphate. trans,trans-Farnesyl diphosphate + n Isopentenyl diphosphate <=> ditrans,polycis-Polyprenyl diphosphate + n Diphosphate (R05556, EC 2.5.1.87). Catalysed by ditrans,polycis-polyprenyl diphosphate synthase: NECAME_09698.
  trans,trans-Farnesyl diphosphate => all-trans-Decaprenyl diphosphate. trans,trans-Farnesyl diphosphate + 7 Isopentenyl diphosphate <=> all-trans-Decaprenyl diphosphate + 7 Diphosphate (R09249, EC 2.5.1.91). Catalysed by decaprenyl-diphosphate synthase subunit 1: NECAME_01040.
  trans,trans-Farnesyl diphosphate => S-Farnesyl protein. trans,trans-Farnesyl diphosphate + Protein-cysteine <=> S-Farnesyl protein + Diphosphate (R09844, EC 2.5.1.58). Catalysed by protein farnesyltransferase subunit beta: NECAME_03729.
  S-Farnesyl protein => Protein C-terminal S-farnesyl-L-cysteine. S-Farnesyl protein + H2O <=> Protein C-terminal S-farnesyl-L-cysteine + Peptide (R09845, EC 3.4.24.84). Catalysed by STE24 endopeptidase: NECAME_01016.
  Protein C-terminal S-farnesyl-L-cysteine => Protein C-terminal S-farnesyl-L-cysteine methyl ester. S-Adenosyl-L-methionine + Protein C-terminal S-farnesyl-L-cysteine <=> S-Adenosyl-L-homocysteine + Protein C-terminal S-farnesyl-L-cysteine methyl ester (R04496, EC 2.1.1.100). Catalysed by protein-S-isoprenylcysteine O-methyltransferase: NECAME_15226.
